# Protein homeostasis > protein quality control > ribosome-associated chaperone activities > NAC chaperone heterodimer > subunit alpha

Organism: Gossypium hirsutum
Source: MapMan bin assignment (PLAZA 5.0)

Genes assigned to this bin (10):
Gohir.A12G246100 Gohir.A10G191500 Gohir.A08G105500 Gohir.A06G173300 Gohir.D12G246700 Gohir.A13G003900 Gohir.D10G199200 Gohir.D13G003800 Gohir.D06G183300 Gohir.D08G117000

Identifier: 19.1.2.1.1
Parent bin: Protein homeostasis > protein quality control > ribosome-associated chaperone activities > NAC chaperone heterodimer
